Riboflavin biosynthesis in Legionella lansingensis

Class: Cofactor biosynthesis. Proteins placed by automatic annotation (unreviewed entries).

Sub-pathway: 2-hydroxy-3-oxobutyl phosphate from D-ribulose 5-phosphate
Step 1 of 1: 3,4-dihydroxy-2-butanone-4-phosphate synthase (EC 4.1.99.12); GTP cyclohydrolase II (EC 3.5.4.25). Genes: ribA (Llan_2512, A0A0W0VEM4)
  D-ribulose 5-phosphate = (2S)-2-hydroxy-3-oxobutyl phosphate + formate + H(+) [RHEA:18457]
  GTP + 4 H2O = 2,5-diamino-6-hydroxy-4-(5-phosphoribosylamino)-pyrimidine + formate + 2 phosphate + 3 H(+) [RHEA:23704]

Sub-pathway: 5-amino-6-(D-ribitylamino)uracil from GTP
Step 2 of 4: diaminohydroxyphosphoribosylaminopyrimidine deaminase (EC 3.5.4.26); 5-amino-6-(5-phosphoribosylamino)uracil reductase (EC 1.1.1.193). Genes: ribD (Llan_2510, A0A0W0VEN6)
  2,5-diamino-6-hydroxy-4-(5-phosphoribosylamino)-pyrimidine + H2O + H(+) = 5-amino-6-(5-phospho-D-ribosylamino)uracil + NH4(+) [RHEA:21868]
  5-amino-6-(5-phospho-D-ribitylamino)uracil + NADP(+) = 5-amino-6-(5-phospho-D-ribosylamino)uracil + NADPH + H(+) [RHEA:17845]

Sub-pathway: riboflavin from 2-hydroxy-3-oxobutyl phosphate and 5-amino-6-(D-ribitylamino)uracil
Step 1 of 2: 6,7-dimethyl-8-ribityllumazine synthase (EC 2.5.1.78). Genes: ribH (Llan_2513, A0A0W0VEQ3)
  (2S)-2-hydroxy-3-oxobutyl phosphate + 5-amino-6-(D-ribitylamino)uracil = 6,7-dimethyl-8-(1-D-ribityl)lumazine + phosphate + 2 H2O + H(+) [RHEA:26152]
